Oxylipin biosynthesis in Oryza meridionalis

Class: Lipid metabolism. Proteins placed by automatic annotation (unreviewed entries).

Member: linoleate 13S-lipoxygenase (EC 1.13.11.12). Genes: OMERI02G08280 (A0A0E0CH81)
  (9Z,12Z)-octadecadienoate + O2 = (13S)-hydroperoxy-(9Z,11E)-octadecadienoate [RHEA:22780]
  (9Z,12Z,15Z)-octadecatrienoate + O2 = (13S)-hydroperoxy-(9Z,11E,15Z)-octadecatrienoate [RHEA:34495]
Member: linoleate 9S-lipoxygenase (EC 1.13.11.58). Genes: OMERI03G26920 (A0A0E0D504), OMERI03G26970 (A0A0E0D510), OMERI03G26990 (A0A0E0D512), OMERI03G30690 (A0A0E0D6L0)
  (9Z,12Z)-octadecadienoate + O2 = (9S)-hydroperoxy-(10E,12Z)-octadecadienoate [RHEA:30291]
Other members. Genes: OMERI03G05680 (A0A0E0CW61), OMERI03G16750 (A0A0E0D125), OMERI04G12710 (A0A0E0DEV1), OMERI05G09550 (A0A0E0DPM8), OMERI08G16780 (A0A0E0ENB7)
